Selenocysteinyl-tRNA(Sec) biosynthesis in Aedoeadaptatus coxii

Class: Aminoacyl-tRNA biosynthesis. Proteins placed by automatic annotation (unreviewed entries).

Sub-pathway: selenocysteinyl-tRNA(Sec) from L-seryl-tRNA(Sec) (bacterial route)
Step 1 of 1: L-seryl-tRNA(Sec) selenium transferase (EC 2.9.1.1). Genes: selA (HMPREF1863_00514, A0A134AHW9)
  L-seryl-tRNA(Sec) + selenophosphate + H(+) = L-selenocysteinyl-tRNA(Sec) + phosphate [RHEA:22728]
